Target: A6I1F0
Organism: Rattus norvegicus (translated from human by orthology)
Identifier: A6I1F0

Regulation collected from pathway and interaction resources:
Bmpr1a (Bone morphogenetic protein receptor type-1A) acts on A6I1F0 [CellCall, Cui2007, HPRD, PhosphoPoint, SPIKE, Wang; PMID 11580864, 16189514]
A6HI02 inhibits A6I1F0 [CellChatDB-cofactors, HPRD, KEGG-MEDICUS, Wang; PMID 11580864]
Signalling regulators without a cited paper, each activates A6I1F0: A6HQV2, A6K9B6, Gli2 [Wang]
Signalling regulators without a cited paper, each inhibits A6I1F0: A6JGB0, Grem1, Nbl1 [CellChatDB-cofactors, KEGG-MEDICUS]; A6JGI2, Bmp3, Lefty2 [CellChatDB-cofactors]; Chrd [CellChatDB-cofactors, KEGG-MEDICUS, Wang]
A6ILF7 represses transcription of A6I1F0 [SIGNOR; PMID 23839044]